Organism: Zoysia japonica ssp. nagirizaki
Source: MapMan bin assignment (PLAZA 5.0)

Ubiquitin conjugating component Pex4 (1):
Zjn_sc00016.1.g01880.1.am.mkhc

Ubiquitin ligase component Pex12 (1):
Zjn_sc00020.1.g05610.1.cf-es.mkhc

Membrane anchor component Pex22 (4):
Zjn_sc00004.1.g10710.1.sm.mkhc Zjn_sc00004.1.g13190.1.am.mkhc Zjn_sc00023.1.g03880.1.sm.mkhc Zjn_sc00023.1.g06290.1.sm.mkhc

MapMan bin: Protein translocation > peroxisome > importomer translocation system > receptor monoubiquitination system
Identifier: 23.4.1.3
Parent bin: Protein translocation > peroxisome > importomer translocation system
Child terms with annotated genes: Protein translocation > peroxisome > importomer translocation system > receptor monoubiquitination system > ubiquitin conjugating component Pex4 (1); Protein translocation > peroxisome > importomer translocation system > receptor monoubiquitination system > ubiquitin ligase component Pex12 (1); Protein translocation > peroxisome > importomer translocation system > receptor monoubiquitination system > membrane anchor component Pex22 (4)
